MapMan bin: Photosynthesis > calvin cycle > ribulose-1,5-bisphosphat carboxylase/oxygenase (RuBisCo) activity > RuBisCo assembly > assembly factor (RAF2)
Species: Malus domestica
Database: MapMan bin assignment (PLAZA 5.0)
Identifier: 1.2.1.2.6
Parent bin: Photosynthesis > calvin cycle > ribulose-1,5-bisphosphat carboxylase/oxygenase (RuBisCo) activity > RuBisCo assembly

Genes assigned to this bin (1):
- MD07G1239200
